tRNA modification in Pluralibacter gergoviae FB2

Genome GCF_000757785.1 (Gammaproteobacteria); 46 of 67 orthologous groups present.

- DusA, tRNA-dihydrouridine synthase (COG0042; EC 1.3.1.91): LG71_RS01435 (WP_043080939.1, 321 aa), LG71_RS05475 (WP_043081670.1, 332 aa), LG71_RS12340 (WP_048253919.1, 320 aa)
  (1) 5,6-dihydrouridine(20) in tRNA + NADP(+) = uridine(20) in tRNA + NADPH + H(+). (2) 5,6-dihydrouridine(20) in tRNA + NAD(+) = uridine(20) in tRNA + NADH + H(+)
- MiaA, tRNA A37 N6-isopentenylltransferase MiaA (COG0324; EC 2.5.1.75): LG71_RS06880 (WP_043081845.1, 316 aa)
  adenosine(37) in tRNA + dimethylallyl diphosphate = N(6)-dimethylallyladenosine(37) in tRNA + diphosphate
- MiaB, tRNA A37 methylthiotransferase MiaB (COG0621; EC 2.8.4.3): LG71_RS20005 (WP_043084928.1, 435 aa), LG71_RS21170 (WP_043085238.1, 474 aa)
  N(6)-dimethylallyladenosine(37) in tRNA + (sulfur carrier)-SH + AH2 + 2 S-adenosyl-L-methionine = 2-methylsulfanyl-N(6)-dimethylallyladenosine(37) in tRNA + (sulfur carrier)-H + 5'-deoxyadenosine + L-methionine + A + S-adenosyl-L-homocysteine + 2 H(+)
- MiaE, tRNA isopentenyl-2-thiomethyl-A37 hydroxylase MiaE (COG4445): LG71_RS00715 (WP_043080802.1, 252 aa)
- TsaB, tRNA A37 threonylcarbamoyladenosine modification protein TsaB (COG1214): LG71_RS14455 (WP_043083424.1, 231 aa)
- TsaC, tRNA A37 threonylcarbamoyladenosine synthetase subunit TsaC/SUA5/YrdC (COG0009; EC 2.7.7.87): LG71_RS02165 (WP_043081065.1, 259 aa), LG71_RS02445 (WP_043081112.1, 190 aa), LG71_RS17875 (WP_043084351.1, 206 aa)
  L-threonine + hydrogencarbonate + ATP = L-threonylcarbamoyladenylate + diphosphate + H2O
- TsaD, tRNA A37 threonylcarbamoyltransferase TsaD (COG0533; EC 2.3.1.234): LG71_RS00425 (WP_043080751.1, 337 aa)
  L-threonylcarbamoyladenylate + adenosine(37) in tRNA = N(6)-L-threonylcarbamoyladenosine(37) in tRNA + AMP + H(+)
- TsaE, tRNA A37 threonylcarbamoyladenosine biosynthesis protein TsaE (COG0802): LG71_RS06865 (WP_043081842.1, 153 aa)
- TcdA, tRNA A37 threonylcarbamoyladenosine dehydratase (COG1179): LG71_RS09090 (WP_043082211.1, 268 aa)
- Bud32, tRNA A37 threonylcarbamoyltransferase component Bud32 (COG3642): LG71_RS03275 (WP_043086329.1, 230 aa), LG71_RS03285 (WP_043081259.1, 265 aa)
- Trm11, tRNA G10 N-methylase Trm11 (COG1041; EC 2.1.1.214): LG71_RS06650 (WP_023102520.1, 368 aa)
  guanosine(10) in tRNA + S-adenosyl-L-methionine = N(2)-methylguanosine(10) in tRNA + S-adenosyl-L-homocysteine + H(+)
- TrmB, tRNA G46 N7-methylase TrmB (COG0220; EC 2.1.1.33): LG71_RS08375 (WP_043082067.1, 239 aa)
  guanosine(46) in tRNA + S-adenosyl-L-methionine = N(7)-methylguanosine(46) in tRNA + S-adenosyl-L-homocysteine
- TrmD, tRNA G37 N-methylase TrmD (COG0336; EC 2.1.1.228): LG71_RS10180 (WP_043082440.1, 255 aa)
  guanosine(37) in tRNA + S-adenosyl-L-methionine = N(1)-methylguanosine(37) in tRNA + S-adenosyl-L-homocysteine + H(+)
- MnmA, tRNA U34 2-thiouridine synthase MnmA/TrmU, contains the PP-loop ATPase domain (COG0482; EC 2.8.1.13): LG71_RS18300 (WP_043084468.1, 369 aa)
  S-sulfanyl-L-cysteinyl-[protein] + uridine(34) in tRNA + AH2 + ATP = 2-thiouridine(34) in tRNA + L-cysteinyl-[protein] + A + AMP + diphosphate + H(+)
- MnmC, tRNA U34 5-methylaminomethyl-2-thiouridine-forming methyltransferase MnmC (COG4121; EC 2.1.1.61): LG71_RS11400 (WP_043082658.1, 666 aa)
  5-aminomethyl-2-thiouridine(34) in tRNA + S-adenosyl-L-methionine = 5-methylaminomethyl-2-thiouridine(34) in tRNA + S-adenosyl-L-homocysteine + H(+)
- MnmE, tRNA U34 5-carboxymethylaminomethyl modifying GTPase MnmE/TrmE (COG0486): LG71_RS04100 (WP_043081413.1, 454 aa)
- MnmG, tRNA U34 5-carboxymethylaminomethyl modifying enzyme MnmG/GidA (COG0445): LG71_RS04240 (WP_043081445.1, 629 aa)
- PcnB, tRNA nucleotidyltransferase/poly(A) polymerase (COG0617; EC 2.7.7.72): LG71_RS00355 (WP_043080737.1, 412 aa), LG71_RS23810 (WP_071883437.1, 465 aa)
  a tRNA precursor + 2 CTP + ATP = a tRNA with a 3' CCA end + 3 diphosphate
- QueA, S-adenosylmethionine:tRNA-ribosyltransferase-isomerase (queuine synthetase) (COG0809; EC 2.4.99.17): LG71_RS22790 (WP_043085673.1, 356 aa)
  7-aminomethyl-7-carbaguanosine(34) in tRNA + S-adenosyl-L-methionine = epoxyqueuosine(34) in tRNA + adenine + L-methionine + 2 H(+)
- QueC, 7-cyano-7-deazaguanine synthase (queuosine biosynthesis) (COG0603; EC 6.3.4.20): LG71_RS22595 (WP_043085616.1, 231 aa)
  7-carboxy-7-carbaguanine + NH4(+) + 2 ATP = 7-cyano-7-carbaguanine + 2 AMP + 2 diphosphate + 2 H(+)
- QueD, 6-pyruvoyl-tetrahydropterin synthase (COG0720; EC 4.1.2.50): LG71_RS09270 (WP_043082247.1, 120 aa)
  7,8-dihydroneopterin 3'-triphosphate + H2O = 6-carboxy-5,6,7,8-tetrahydropterin + triphosphate + acetaldehyde + 2 H(+)
- QueE, 7-carboxy-7-deazaguanine synthase NrdG/QueE (COG0602; EC:4.3.99.3): LG71_RS00140 (WP_043080698.1, 154 aa), LG71_RS09265 (WP_043082246.1, 223 aa)
  6-carboxy-5,6,7,8-tetrahydropterin + H(+) = 7-carboxy-7-carbaguanine + NH4(+)
- QueFC, NADPH-dependent 7-cyano-7-deazaguanine reductase QueF, C-terminal domain (COG0780; EC 1.7.1.13): LG71_RS09200 (WP_043082233.1, 281 aa)
  7-aminomethyl-7-carbaguanine + 2 NADP(+) = 7-cyano-7-carbaguanine + 2 NADPH + 3 H(+)
- QueG, Epoxyqueuosine reductase QueG (queuosine biosynthesis) (COG1600; EC 1.17.99.6): LG71_RS06855 (WP_043081840.1, 379 aa), LG71_RS17565 (WP_043084259.1, 1174 aa)
  epoxyqueuosine(34) in tRNA + AH2 = queuosine(34) in tRNA + A + H2O
- SelU, tRNA 2-selenouridine synthase SelU, contains rhodanese domain (COG2603; EC 2.5.1.-): LG71_RS22205 (WP_043085516.1, 355 aa)
- SpoU, tRNA G18 (ribose-2'-O)-methylase SpoU (COG0566; EC 2.1.1.34): LG71_RS03585 (WP_043081313.1, 229 aa), LG71_RS06925 (WP_043081859.1, 243 aa), LG71_RS10425 (WP_043082481.1, 348 aa)
  guanosine(18) in tRNA + S-adenosyl-L-methionine = 2'-O-methylguanosine(18) in tRNA + S-adenosyl-L-homocysteine + H(+)
- TadA, tRNA(Arg) A34 adenosine deaminase TadA (COG0590; EC 3.5.4.33): LG71_RS10540 (WP_071883349.1, 176 aa)
  adenosine(34) in tRNA + H2O + H(+) = inosine(34) in tRNA + NH4(+)
- RluF, tRNA(Tyr)-35 pseudouridylate synthase RluF (COG1187): LG71_RS05265 (WP_043081632.1, 290 aa), LG71_RS12095 (WP_043082813.1, 235 aa), LG71_RS17870 (WP_043084348.1, 299 aa), LG71_RS18285 (WP_043084464.1, 211 aa)
- Tgt, Queuine/archaeosine tRNA-ribosyltransferase (COG0343; EC 2.4.2.29): LG71_RS22785 (WP_043085671.1, 375 aa)
  7-aminomethyl-7-carbaguanine + guanosine(34) in tRNA = 7-aminomethyl-7-carbaguanosine(34) in tRNA + guanine
- TilS, tRNA(Ile)-lysidine synthase TilS/MesJ or tRNA-C32 2-thiocytidine synthase TtcA (COG0037; EC 6.3.4.19;EC 2.8.1.-): LG71_RS17630 (WP_043084273.1, 311 aa), LG71_RS23605 (WP_043085889.1, 432 aa)
  cytidine(34) in tRNA(Ile2) + L-lysine + ATP = lysidine(34) in tRNA(Ile2) + AMP + diphosphate + H(+)
- TmcA, tRNA(Met) C34 N-acetyltransferase TmcA (COG1444; EC 2.3.1.193): LG71_RS10985 (WP_043082586.1, 669 aa)
  cytidine(34) in elongator tRNA(Met) + acetyl-CoA + ATP + H2O = N(4)-acetylcytidine(34) in elongator tRNA(Met) + ADP + phosphate + CoA + H(+)
- Trm4, tRNA-C34 or C48 C5-methylase Trm4/Trm9 (COG0144; EC:2.1.1.229;EC 2.1.1.-): LG71_RS02475 (WP_043081118.1, 429 aa), LG71_RS14320 (WP_257719768.1, 474 aa)
  5-(carboxymethyl)uridine(34) in tRNA + S-adenosyl-L-methionine = 5-(2-methoxy-2-oxoethyl)uridine(34) in tRNA + S-adenosyl-L-homocysteine
- Trm7, tRNA-C32/G34 (ribose-2'-O)-methylase Trm7 (COG0293; EC 2.1.1.205): LG71_RS01090 (WP_043080875.1, 209 aa)
  cytidine(32)/guanosine(34) in tRNA + 2 S-adenosyl-L-methionine = 2'-O-methylcytidine(32)/2'-O-methylguanosine(34) in tRNA + 2 S-adenosyl-L-homocysteine + 2 H(+)
- TrmA, tRNA/tmRNA/rRNA uracil-C5-methylase, TrmA/RlmC/RlmD family (COG2265; EC 2.1.1.35;EC 2.1.1.189;EC 2.1.1.190): LG71_RS04700 (WP_043081540.1, 366 aa), LG71_RS09240 (WP_043082241.1, 432 aa), LG71_RS19835 (WP_043084884.1, 378 aa), LG71_RS20900 (WP_043085178.1, 265 aa)
  uridine(54) in tRNA + S-adenosyl-L-methionine = 5-methyluridine(54) in tRNA + S-adenosyl-L-homocysteine + H(+); uridine(747) in 23S rRNA + S-adenosyl-L-methionine = 5-methyluridine(747) in 23S rRNA + S-adenosyl-L-homocysteine + H(+); uridine(1939) in 23S rRNA + S-adenosyl-L-methionine = 5-methyluridine(1939) in 23S rRNA + S-adenosyl-L-homocysteine + H(+)
- TrmJ, tRNA-C32,U32 (ribose-2'-O)-methylase TrmJ or a related methyltransferase (COG0565; EC 2.1.1.200): LG71_RS10665 (WP_043082527.1, 243 aa), LG71_RS24450 (WP_043086101.1, 228 aa)
  (1) cytidine(32) in tRNA + S-adenosyl-L-methionine = 2'-O-methylcytidine(32) in tRNA + S-adenosyl-L-homocysteine + H(+). (2) uridine(32) in tRNA + S-adenosyl-L-methionine = 2'-O-methyluridine(32) in tRNA + S-adenosyl-L-homocysteine + H(+)
- Dcm, tRNA-C38 C5-methylase DNMT2/TRDMT1 (COG0270; EC 2.1.1.204): LG71_RS13645 (WP_043083189.1, 472 aa)
  cytidine(38) in tRNA + S-adenosyl-L-methionine = 5-methylcytidine(38) in tRNA + S-adenosyl-L-homocysteine + H(+)
- CmoM, tRNA-U34 5-carboxymethoxyuridine methylase CmoM (COG2227; EC:2.1.1.-): LG71_RS11935 (WP_043082773.1, 241 aa), LG71_RS12795 (WP_043082986.1, 729 aa)
- TapT, tRNA-U47 aminocarboxypropyltransferase TapT (COG1187; EC:2.5.1.25): LG71_RS05265 (WP_043081632.1, 290 aa), LG71_RS12095 (WP_043082813.1, 235 aa), LG71_RS17870 (WP_043084348.1, 299 aa), LG71_RS18285 (WP_043084464.1, 211 aa)
  a uridine in tRNA + S-adenosyl-L-methionine = a 3-[(3S)-3-amino-3-carboxypropyl]uridine in tRNA + S-methyl-5'-thioadenosine + H(+)
- TrmL, tRNA(Leu) C34 or U34 (ribose-2'-O)-methylase TrmL, contains SPOUT domain (COG0219; EC 2.1.1.207): LG71_RS02225 (WP_043081075.1, 157 aa)
  (1) cytidine(34) in tRNA + S-adenosyl-L-methionine = 2'-O-methylcytidine(34) in tRNA + S-adenosyl-L-homocysteine + H(+). (2) 5-carboxymethylaminomethyluridine(34) in tRNA(Leu) + S-adenosyl-L-methionine = 5-carboxymethylaminomethyl-2'-O-methyluridine(34) in tRNA(Leu) + S-adenosyl-L-homocysteine + H(+)
- TrmN6, tRNA1(Val) A37 N6-methylase TrmN6 (COG4123; EC 2.1.1.223): LG71_RS10450 (WP_043082486.1, 245 aa)
  adenosine(37) in tRNA1(Val) + S-adenosyl-L-methionine = N(6)-methyladenosine(37) in tRNA1(Val) + S-adenosyl-L-homocysteine + H(+)
- TrmO, tRNA (Thr-GGU) A37 N6-methylase (COG1720; EC 2.1.1.-): LG71_RS23570 (WP_043085875.1, 235 aa)
- TrmR, tRNA 5-hydroxyU34 O-methylase TrmR/YrrM (COG4122; EC 2.1.1.-): LG71_RS17360 (WP_233509224.1, 223 aa)
- Trm14, tRNA-G6 N2-methylase Trm14 (COG0116; EC 2.1.1.256): LG71_RS19385 (WP_043084751.1, 701 aa)
  guanosine(6) in tRNA + S-adenosyl-L-methionine = N(2)-methylguanosine(6) in tRNA + S-adenosyl-L-homocysteine + H(+)
- TruA, tRNA-U38,U39,U40 pseudouridine synthase TruA (COG0101; EC 5.4.99.12): LG71_RS11435 (WP_043082665.1, 266 aa)
  uridine(38/39/40) in tRNA = pseudouridine(38/39/40) in tRNA
- TruB, tRNA-U55 pseudouridine synthase TruB (COG0130; EC 5.4.99.25): LG71_RS01005 (WP_043080862.1, 314 aa)
  uridine(55) in tRNA = pseudouridine(55) in tRNA
- TruD, tRNA(Glu) U13 pseudouridine synthase TruD (COG0585; EC 5.4.99.27): LG71_RS09335 (WP_043082260.1, 349 aa)
  uridine(13) in tRNA = pseudouridine(13) in tRNA
Not found in this genome: Pcc1 (COG2892), CCA1 (COG1746), Cgi121 (COG1617), Gcd14 (COG2519), Pus10 (COG1258), SEN2 (COG1676), Tan1 (COG1818), Thg1 (COG4021), TiaS (COG1571), TmcAL (COG1323), Trl1 (COG5324), Trm5 (COG2520), TrmFO (COG1206), CmoB (COG0500), TrmK (COG2384), TrmY (COG1901), Trm1 (COG1867), Trm10 (COG2419), Tyw1 (COG0731), Tyw3 (COG1590),  (COG2117)
